Galactose metabolism in Geodermatophilus obscurus DSM 43160
Subsystem of EMBL GEMs Geodermatophilus obscurus DSM 43160, a genome-scale metabolic model of Geodermatophilus obscurus DSM 43160. It holds 3 reactions and 1 gene.
The model file names no subsystems; reactions are grouped by the subsystem or pathway that their identifiers have in BiGG, VMH, KEGG or MetaCyc, so a group may be only a fragment of its pathway.

- Alpha-D-Galactose 1-phosphate + H+ + UTP <=> Diphosphate + UDPgalactose in the cytosol. Galactose 1 phosphate uridylyltransferase (EC 2.7.7.64), encoded by WP_012950047.1.
- H2O + Tryptophanyl-beta-D-glucuronide => D-Glucuronate + H+ + L-Tryptophan in the cytosol. Beta-glucuronidase (tryptophanyl), no gene assigned.
- L-Tryptophan + UDP-D-glucuronate <=> UDP + Tryptophanyl-beta-D-glucuronide in the cytosol. Glucuronosyltransferase (tryptophanyl), no gene assigned.